Target: Gng11
Organism: Rattus norvegicus (translated from human by orthology)
Evidence: text mining, prediction, high-throughput screens or automatic expansion of pathway diagrams; not curated as such by hand
Identifier: P61954
Protein name: Guanine nucleotide-binding protein G(I)/G(S)/G(O) subunit gamma-11

Text-mined or predicted regulation:
1. Transcription factors without a cited paper, each regulates transcription of Gng11: A0A8I5ZMQ8, A6IHU9, Gata3 [PAZAR, DoRothEA confidence D]; A6KID6, E2f6, Ep300, Gata2, Max, Myc [ENCODE-distal]; Tal1 [ARACNe-GTEx, ENCODE-distal, PAZAR, DoRothEA confidence D]